# Nucleotide excision repair - Sander vitreus (walleye)
KEGG pathway svit03420
Organism: Sander vitreus (walleye) (Eukaryotes > Animals > Fishes > other Teleostei)
Projected from a reference pathway through KEGG orthologs, so not all of it need apply to this organism.
Only part of this genome's gene assignments is listed here.
Class: Genetic Information Processing > Replication and repair

[Genes]
cdk7 (144518142): cyclin-dependent kinase 7 [K02202; EC 2.7.11.22, 2.7.11.23]
pole (144518182): DNA polymerase epsilon subunit 1 [K02324; EC 2.7.7.7]
pole2 (144535517): DNA polymerase epsilon subunit 2 [K02325; EC 2.7.7.7]
pole3 (144520953): DNA polymerase epsilon subunit 3 [K02326; EC 2.7.7.7]
pold1 (144529650): DNA polymerase delta subunit 1 [K02327; EC 2.7.7.7]
pold2 (144518783): DNA polymerase delta subunit 2 [K02328]
polr2a (144533950): DNA-directed RNA polymerase II subunit RPB1 [K03006; EC 2.7.7.6]
polr2l (144522362): DNA-directed RNA polymerases I, II, and III subunit RPABC5 [K03007]
polr2j (144517419): DNA-directed RNA polymerase II subunit RPB11 [K03008]
polr2eb (144523630): DNA-directed RNA polymerases I, II, and III subunit RPABC1 [K03013]
polr2f (144530839): DNA-directed RNA polymerases I, II, and III subunit RPABC2 [K03014]
polr2h (144523306): DNA-directed RNA polymerases I, II, and III subunit RPABC3 [K03016]
gtf2h1 (144522239): transcription initiation factor TFIIH subunit 1 [K03141]
gtf2h2 (144518007): transcription initiation factor TFIIH subunit 2 [K03142]
gtf2h4 (144528921): transcription initiation factor TFIIH subunit 4 [K03144]
pold4 (144528763): DNA polymerase delta subunit 4 [K03505]
pole4 (144523459): DNA polymerase epsilon subunit 4 [K03506; EC 2.7.7.7]
rbx1 (144530048): E3 ubiquitin-protein ligase RBX1 [K03868; EC 2.3.2.32]
pcna (144518414): proliferating cell nuclear antigen [K04802]
rpa1 (144515247): replication factor A1 [K07466]
cul4a (144515752): cullin 4 [K10609]
cul4b (144524198): cullin 4 [K10609]
ddb1 (144528741): DNA damage-binding protein 1 [K10610]
lig1 (144526268): DNA ligase 1 [K10747; EC 6.5.1.1, 6.5.1.6, 6.5.1.7]
rfc1 (144524066): replication factor C subunit 1 [K10754]
rfc4 (144523714): replication factor C subunit 2/4 [K10755]
rfc5 (144518573): replication factor C subunit 3/5 [K10756]
rfc3 (144527913): replication factor C subunit 3/5 [K10756]
rad23aa (144530702): UV excision repair protein RAD23 [K10839]
ercc6 (144532381): DNA excision repair protein ERCC-6 [K10841]
ercc2 (144515846): DNA excision repair protein ERCC-2 [K10844; EC 5.6.2.3]
gtf2h5 (144533723): TFIIH basal transcription factor complex TTD-A subunit [K10845]
xpa (144536083): DNA-repair protein complementing XP-A cells [K10847]
